Organism: Malus domestica
Source: MapMan bin assignment (PLAZA 5.0)

Genes assigned to this bin (4):
MD01G1019500, MD09G1006100, MD15G1332900, MD17G1010100

MapMan bin: Amino acid metabolism > biosynthesis > shikimate family > shikimate pathway > shikimate kinase
Identifier: 4.1.5.1.4
Parent bin: Amino acid metabolism > biosynthesis > shikimate family > shikimate pathway
